L-homocysteine biosynthesis in Streptomyces silvensis

Class: Amino-acid biosynthesis. Proteins placed by automatic annotation (unreviewed entries).

Sub-pathway: L-homocysteine from S-adenosyl-L-homocysteine
Step 1 of 1: adenosylhomocysteinase (EC 3.13.2.1). Genes: ahcY (AT728_03265, A0A0W7X950)
  S-adenosyl-L-homocysteine + H2O = L-homocysteine + adenosine [RHEA:21708]
